Gene set: KEGG_INTEGRATOR_COMPLEX_SUBUNIT_11
Species: Populus trichocarpa
Database: PlantGSEA
Description: integrator complex subunit 11

Genes (1):
Potri.010G106200
